4-aminobutanoate degradation in Thermothelomyces thermophilus ATCC 42464

Class: Amino-acid degradation. Proteins placed by automatic annotation (unreviewed entries).

Member: succinate-semialdehyde dehydrogenase (NAD(+)) (EC 1.2.1.24); succinate-semialdehyde dehydrogenase [NAD(P)(+)] (EC 1.2.1.16); succinate-semialdehyde dehydrogenase (NADP(+)) (EC 1.2.1.79). Genes: MYCTH_2294077 (G2PZQ8)
  succinate semialdehyde + NAD(+) + H2O = succinate + NADH + 2 H(+) [RHEA:13217]
  succinate semialdehyde + NADP(+) + H2O = succinate + NADPH + 2 H(+) [RHEA:13213]
